# Streptomyces rubrolavendulae MJM4426

Carbohydrate-active enzymes of this genome, by CAZy family (locus or protein name [GenBank protein]).
Taxonomy ID: 285473
Lineage: cellular organisms; Bacteria; Bacillati; Actinomycetota; Actinomycetes; Kitasatosporales; Streptomycetaceae; Streptomyces
Glycoside Hydrolases (GH) in 76 proteins; GlycosylTransferases (GT) in 56 proteins; Polysaccharide Lyases (PL) in 6 proteins; Carbohydrate Esterases (CE) in 8 proteins; Auxiliary Activitys (AA) in 1 proteins; Carbohydrate-Binding Modules (CBM) in 44 proteins

GH1
  A4G23_04458 [AOT61570.1]
GH2
  A4G23_00340 (CsxA) [AOT57551.1]
GH3
  A4G23_03853 (Ybbd_2) [AOT60976.1]
  A4G23_01800 (Ybbd_1) [AOT58975.1]
  A4G23_01536 (BglB) [AOT58720.1]
  A4G23_00447 (BglX) [AOT57657.1]
GH3+CBM6
  A4G23_00134 (Xyl3A) [AOT57348.1]
GH4
  A4G23_01733 (LicH) [AOT58910.1]
  A4G23_04993 (AglB) [AOT62100.1]
GH5
  A4G23_05286 (CelE) [AOT62390.1]
  A4G23_03887 (CelC) [AOT61010.1]
GH5+CBM2
  A4G23_00338 (Mana_3) [AOT57549.1]
GH5+CBM3
  A4G23_00273 [AOT57484.1]
GH10+CBM13
  A4G23_00449 (XlnA) [AOT57659.1]
GH13
  A4G23_04018 (TreS) [AOT61140.1]
  A4G23_00502 (Mall_1) [AOT57712.1]
  A4G23_01400 (Mall_3) [AOT58587.1]
  A4G23_05191 (Aml_3) (fragment) [AOT62296.1]
  A4G23_01396 (Mall_2) [AOT58583.1]
  A4G23_04671 (TreY) [AOT61782.1]
  A4G23_04019 (Glge1) [AOT61141.1]
GH13+CBM20
  A4G23_01392 (Aml_1) [AOT58579.1]
GH13+CBM25+CBM20
  A4G23_04447 (Aml_2) [AOT61559.1]
GH13+CBM41+CBM41+CBM48+GH13
  A4G23_01390 (AmY) [AOT58577.1]
GH15
  A4G23_01066 [AOT58259.1]
  A4G23_01004 [AOT58200.1]
GH18
  A4G23_00316 (ChiD) [AOT57527.1]
GH18+CBM5
  A4G23_00695 [AOT57899.1]
GH20
  A4G23_03525 [AOT60650.1]
  A4G23_01969 [AOT59137.1]
GH23
  A4G23_02557 (Iap_2) [AOT59714.1]
GH25
  A4G23_05270 (AcM) [AOT62374.1]
GH31
  A4G23_00915 (Yici_2) [AOT58111.1]
  A4G23_00644 (Yici_1) [AOT57850.1]
GH42
  A4G23_00139 (BgaB) [AOT57353.1]
GH43+CBM35
  A4G23_05301 [AOT62405.1]
GH43+CBM91
  A4G23_01108 (Xynb_2) [AOT58299.1]
  A4G23_00448 (Xynb_1) [AOT57658.1]
GH44+CBM2
  A4G23_00037 (Mana_1) [AOT57251.1]
GH64
  A4G23_04453 [AOT61565.1]
GH65
  A4G23_04776 [AOT61885.1]
GH71
  A4G23_05310 [AOT62414.1]
GH74
  A4G23_00138 [AOT57352.1]
GH77
  A4G23_01725 (Malq_2) [AOT58902.1]
  A4G23_00482 (Malq_1) [AOT57692.1]
GH81
  A4G23_04454 (Cbhb_3) [AOT61566.1]
GH84+CBM32
  A4G23_01727 (NagJ) [AOT58904.1]
GH95
  A4G23_00140 [AOT57354.1]
GH109
  A4G23_00491 [AOT57701.1]
GH171
  A4G23_00932 [AOT58128.1]
GH176
  A4G23_04326 [AOT61439.1]
GH178
  A4G23_01459 [AOT58645.1]
GH184
  A4G23_03751 [AOT60876.1]
GHnc
  A4G23_01033 [AOT58226.1]
  A4G23_03789 [AOT60914.1]
  A4G23_03069 [AOT60202.1]
  A4G23_03683 [AOT60808.1]
  A4G23_01192 [AOT58383.1]
  A4G23_01469 [AOT58655.1]
GHnc+CBM50
  A4G23_05203 (Rpfb_3) [AOT62307.1]
  A4G23_00984 (Rpfb_1) [AOT58180.1]
  A4G23_02120 (Rpfa_1) [AOT59283.1]
GT1
  A4G23_00561 (RebG) [AOT57771.1]
  A4G23_05407 (OleD) [AOT62509.1]
  A4G23_00089 [AOT57303.1]
  A4G23_02293 (ErycIII) [AOT59451.1]
  A4G23_03608 [AOT60733.1]
GT2
  A4G23_00360 [AOT57571.1]
  A4G23_02126 (Csbb_2) [AOT59289.1]
  A4G23_00670 [AOT57874.1]
  A4G23_00027 [AOT57241.1]
  A4G23_02051 (HyaD) [AOT59215.1]
  A4G23_01674 (Epsj_1) [AOT58853.1]
  A4G23_00113 (Csbb_1) [AOT57327.1]
  A4G23_00212 (WbbL) [AOT57425.1]
  A4G23_03555 (Epsj_2) [AOT60680.1]
  A4G23_00208 [AOT57421.1]
GT4
  A4G23_00770 (PimA) [AOT57974.1]
  A4G23_01006 (Kane_1) [AOT58202.1]
  A4G23_03061 (EpsD) [AOT60194.1]
  A4G23_03786 (PglA) [AOT60911.1]
  A4G23_05120 (NeoK) [AOT62225.1]
  A4G23_01659 (Tage_2) [AOT58838.1]
  A4G23_01666 (MfpsA) [AOT58845.1]
  A4G23_02492 (Msha_4) [AOT59649.1]
  A4G23_01669 (Gtf1) [AOT58848.1]
  A4G23_05127 (NeoD) [AOT62232.1]
  A4G23_01321 (PimB) [AOT58510.1]
  A4G23_02070 [AOT59234.1]
  A4G23_01462 (Msha_3) [AOT58648.1]
  A4G23_02075 (Kane_2) [AOT59239.1]
  A4G23_00438 (Msha_2) [AOT57648.1]
  A4G23_03066 (KanF) [AOT60199.1]
  A4G23_00978 (Tage_1) [AOT58174.1]
  A4G23_00217 (Msha_1) [AOT57430.1]
GT5
  A4G23_00468 (Glga_1) [AOT57678.1]
GT9
  A4G23_00210 (RfaQ) [AOT57423.1]
  A4G23_00211 (RfaC) (fragment) [AOT57424.1]
GT20
  A4G23_02442 (OtsA) [AOT59600.1]
GT28
  A4G23_05460 (UgtP) [AOT62561.1]
  A4G23_01273 (MurG) [AOT58463.1]
GT35
  A4G23_04020 (MalP) [AOT61142.1]
GT39
  A4G23_02180 (PmT) [AOT59341.1]
GT51
  A4G23_03008 (PbpF) [AOT60142.1]
  A4G23_01912 (Pona1_1) [AOT59081.1]
  A4G23_02760 (Pona1_3) [AOT59902.1]
  A4G23_03692 (Pona1_4) [AOT60817.1]
GT81
  A4G23_02441 (GpgS) [AOT59599.1]
GT87
  A4G23_01642 (PimE) [AOT58822.1]
GT119
  A4G23_01274 (Ftsw_1) [AOT58464.1]
  A4G23_01685 (Ftsw_2) [AOT58864.1]
  A4G23_02711 (Ftsw_3) [AOT59855.1]
  A4G23_03923 (Ftsw_4) [AOT61046.1]
GT121
  A4G23_03063 [AOT60196.1]
GTnc
  A4G23_05035 [AOT62142.1]
  A4G23_02036 [AOT59200.1]
  A4G23_00216 [AOT57429.1]
  A4G23_01667 [AOT58846.1]
PL1
  A4G23_02893 (Pel_3) [AOT60030.1]
  A4G23_00035 (Pel_1) [AOT57249.1]
  A4G23_01105 (Pel_2) [AOT58296.1]
PL3
  A4G23_00514 (PelA) [AOT57724.1]
PL11
  A4G23_01860 (YesW) [AOT59034.1]
CE1
  A4G23_05383 (Cbhb_4) [AOT62485.1]
CE4
  A4G23_05220 (Pgda_3) [AOT62324.1]
  A4G23_05457 (Pgda_4) [AOT62559.1]
CE7
  A4G23_05285 (AxeA) [AOT62389.1]
CE9
  A4G23_02448 (NagA) [AOT59606.1]
CE12
  A4G23_01106 (RhgT) [AOT58297.1]
CE14
  A4G23_03642 (Mca_1) [AOT60767.1]
  A4G23_03743 (MshB) [AOT60868.1]
AA10
  A4G23_00110 (GbpA) [AOT57324.1]
CBM2+GH18
  A4G23_03968 (ChtA) [AOT61090.1]
CBM2+GH48
  A4G23_01861 (Cbhb_1) [AOT59035.1]
CBM2+GH6
  A4G23_01863 (CbhA) [AOT59037.1]
CBM4+GH9+CBM2
  A4G23_00036 (Cel1) [AOT57250.1]
CBM5+GH19
  A4G23_02970 [AOT60106.1]
CBM12
  A4G23_05110 (A-lp_1) [AOT62216.1]
  A4G23_03272 (Chia1) [AOT60401.1]
CBM13
  A4G23_03696 (Abfb_2) [AOT60821.1]
  A4G23_05300 (AtH) [AOT62404.1]
  A4G23_04574 [AOT61685.1]
CBM13+GH62
  A4G23_00442 (Abfb_1) [AOT57652.1]
CBM16+GH18
  A4G23_03664 [AOT60789.1]
  A4G23_04210 [AOT61327.1]
CBM25+CBM25+GH13
  A4G23_05190 [AOT62295.1]
CBM32
  A4G23_04783 [AOT61892.1]
CBM35
  A4G23_02451 [AOT59609.1]
CBM35+PL9
  A4G23_01796 (PelX) [AOT58971.1]
CBM48+GH13
  A4G23_04669 (TreZ) [AOT61780.1]
  A4G23_04016 (GlgB) [AOT61138.1]
  A4G23_04672 (Glgx_2) [AOT61783.1]
  A4G23_04025 (Glgx_1) [AOT61147.1]
CBM50
  A4G23_05363 [AOT62465.1]
  A4G23_05049 [AOT62156.1]
  A4G23_02121 (Rpfa_2) [AOT59284.1]
CBM50+GHnc
  A4G23_00280 [AOT57491.1]